Pathway: Lipopolysaccharide biosynthesis - Herbaspirillum sp. meg3
KEGG pathway hee00540
Organism: Herbaspirillum sp. meg3 (Prokaryotes > Bacteria > Betaproteobacteria > Herbaspirillum)
Projected from a reference pathway through KEGG orthologs, so not all of it need apply to this organism.
Class: Metabolism > Glycan biosynthesis and metabolism

Lipopolysaccharide (LPS) is the major component of the outer membrane of Gram-negative bacteria consisting of three domains: a hydrophobic anchor called lipid A, a non-repeating core oligosaccharide (OS) and a repetitive glycan polymer called O-antigen or O-polysaccharide (O-PS). The enzymes for the biosynthesis of lipid A are well conserved among Gram-negative bacterial species. The core OS connecting lipid A with O-antigen is divided into inner and outer parts. Five core types, K-12 and R1-R4, are identified in Escherichia coli, with the common inner part composed of Kdo (ketodeoxyoctulosonic acid) and Hep (heptose) residues and the outer part made of various sugar residues. O-antigen is the most variable part used for serotyping of pathogenic Escherichia coli, where about 170 types are known. All three domains are involved in toxicity, pathogenicity, antimicrobial resistance and other activities.

## KDO2-lipid A biosynthesis, Raetz pathway, LpxL-LpxM type (module M00060, partly present)
(1) UDP-N-acetyl-alpha-D-glucosamine => UDP-3-O-(3-hydroxytetradecanoyl)-N-acetylglucosamine. (3R)-3-Hydroxytetradecanoyl-[acyl-carrier protein] + UDP-N-acetyl-alpha-D-glucosamine <=> Acyl-carrier protein + UDP-3-O-(3-hydroxytetradecanoyl)-N-acetylglucosamine (R04567, EC 2.3.1.129). Catalysed by UDP-N-acetylglucosamine acyltransferase: hmeg3_09995.
(2) UDP-3-O-(3-hydroxytetradecanoyl)-N-acetylglucosamine => UDP-3-O-(3-hydroxytetradecanoyl)-D-glucosamine. UDP-3-O-(3-hydroxytetradecanoyl)-N-acetylglucosamine + H2O <=> UDP-3-O-(3-hydroxytetradecanoyl)-D-glucosamine + Acetate (R04587, EC 3.5.1.108). Catalysed by UDP-3-O-[3-hydroxymyristoyl] N-acetylglucosamine deacetylase: hmeg3_21975.
(3) UDP-3-O-(3-hydroxytetradecanoyl)-D-glucosamine => UDP-2,3-bis(3-hydroxytetradecanoyl)glucosamine. UDP-3-O-(3-hydroxytetradecanoyl)-D-glucosamine + (3R)-3-Hydroxytetradecanoyl-[acyl-carrier protein] <=> UDP-2,3-bis(3-hydroxytetradecanoyl)glucosamine + Acyl-carrier protein (R04550, EC 2.3.1.191). Catalysed by UDP-3-O-[3-hydroxymyristoyl] glucosamine N-acyltransferase: lpxD (hmeg3_09985).
(4) UDP-2,3-bis(3-hydroxytetradecanoyl)glucosamine => Lipid X. UDP-2,3-bis(3-hydroxytetradecanoyl)glucosamine + H2O <=> UMP + Lipid X (R04549, EC 3.6.1.54). Catalysed by UDP-2,3-diacylglucosamine hydrolase: hmeg3_08980.
(5) UDP-2,3-bis(3-hydroxytetradecanoyl)glucosamine + Lipid X => Lipid A disaccharide. UDP-2,3-bis(3-hydroxytetradecanoyl)glucosamine + Lipid X <=> UDP + Lipid A disaccharide (R04606, EC 2.4.1.182). Catalysed by lipid-A-disaccharide synthase: lpxB (hmeg3_10000).
(6) Lipid A disaccharide => 2,3,2'3'-Tetrakis(3-hydroxytetradecanoyl)-D-glucosaminyl-1,6-beta-D-glucosamine 1,4'-bisphosphate. ATP + Lipid A disaccharide <=> ADP + 2,3,2'3'-Tetrakis(3-hydroxytetradecanoyl)-D-glucosaminyl-1,6-beta-D-glucosamine 1,4'-bisphosphate (R04657, EC 2.7.1.130). Catalysed by tetraacyldisaccharide 4'-kinase: hmeg3_18395.
(7) 2,3,2'3'-Tetrakis(3-hydroxytetradecanoyl)-D-glucosaminyl-1,6-beta-D-glucosamine 1,4'-bisphosphate => 3-Deoxy-D-manno-octulosonyl-lipid IV(A). 2,3,2'3'-Tetrakis(3-hydroxytetradecanoyl)-D-glucosaminyl-1,6-beta-D-glucosamine 1,4'-bisphosphate + CMP-3-deoxy-D-manno-octulosonate <=> 3-Deoxy-D-manno-octulosonyl-lipid IV(A) + CMP (R04658, EC 2.4.99.12). Catalysed by 3-deoxy-D-manno-octulosonic-acid transferase: hmeg3_21140.
(8) 3-Deoxy-D-manno-octulosonyl-lipid IV(A) => KDO2-lipid IVA. 3-Deoxy-D-manno-octulosonyl-lipid IV(A) + CMP-3-deoxy-D-manno-octulosonate <=> KDO2-lipid IVA + CMP (R05074, EC 2.4.99.13). Catalysed by 3-deoxy-D-manno-octulosonic-acid transferase: hmeg3_21140.
(9) KDO2-lipid IVA => Lauroyl-KDO2-lipid IV(A). Dodecanoyl-[acyl-carrier protein] + KDO2-lipid IVA <=> Lauroyl-KDO2-lipid IV(A) + Acyl-carrier protein (R05146, EC 2.3.1.241). Catalysed by Kdo2-lipid IVA lauroyltransferase/acyltransferase: hmeg3_02865, hmeg3_02870.
(10) Lauroyl-KDO2-lipid IV(A) => KDO2-lipid A. Reaction R05075. No gene is listed for this step.

## Further reactions
  Lipid IVB => Deacyl-lipid IVB. Lipid IVB + H2O <=> Deacyl-lipid IVB + (R)-3-Hydroxymyristic acid (R12198, EC 3.1.1.-). Catalysed by lipid A 3-O-deacylase: hmeg3_04510.
  2,3,2'3'-Tetrakis(3-hydroxytetradecanoyl)-D-glucosaminyl-1,6-beta-D-glucosamine 1,4'-bisphosphate => Deacyl-lipid IVA. 2,3,2'3'-Tetrakis(3-hydroxytetradecanoyl)-D-glucosaminyl-1,6-beta-D-glucosamine 1,4'-bisphosphate + H2O <=> Deacyl-lipid IVA + (R)-3-Hydroxymyristic acid (R12199, EC 3.1.1.-). Catalysed by lipid A 3-O-deacylase: hmeg3_04510.
  KDO2-lipid A => (S)-2-Hydroxymyristate-modified lipid A. KDO2-lipid A + 2-Oxoglutarate + Oxygen <=> (S)-2-Hydroxymyristate-modified lipid A + Succinate + CO2 (R12210, EC 1.14.11.-). Catalysed by beta-hydroxylase: hmeg3_17620.
  Octadecanoyl-[acyl-carrier protein] + H. pylori KDO2-lipid IVA <=> Stearoyl-KDO2-lipid IVA + Acyl-carrier protein (R12193, EC 2.3.1.-). Catalysed by Kdo2-lipid IVA lauroyltransferase/acyltransferase: hmeg3_02865, hmeg3_02870.
  3-Deoxy-D-manno-octulosonyl-lipid IV(A) + CMP-3-deoxy-D-manno-octulosonate <=> Di[3-deoxy-D-manno-octulosonyl]-lipid IV(A) + CMP (R06285, EC 2.4.99.13). Catalysed by 3-deoxy-D-manno-octulosonic-acid transferase: hmeg3_21140.

## Other genes on the map
  waaC (hmeg3_21150): lipopolysaccharide heptosyltransferase I [K02841; EC 2.4.99.23]
